p53 signaling pathway - Sciurus carolinensis (gray squirrel)
KEGG pathway ncar04115
Organism: Sciurus carolinensis (gray squirrel) (Eukaryotes > Animals > Mammals > Rodents)
Genes are placed on KEGG's reference pathway by orthology. The organism may not use every step.
Class: Cellular Processes > Cell growth and death

p53 activation is induced by a number of stress signals, including DNA damage, oxidative stress and activated oncogenes. The p53 protein is employed as a transcriptional activator of p53-regulated genes. This results in three major outputs; cell cycle arrest, cellular senescence or apoptosis. Other p53-regulated gene functions communicate with adjacent cells, repair the damaged DNA or set up positive and negative feedback loops that enhance or attenuate the functions of the p53 protein and integrate these stress responses with other signal transduction pathways.

[Interactions and regulation (reference wiring, genes placed by orthology)]
Atm activates Chek2 and Tp53 by phosphorylation.
Chek2 activates Tp53 by phosphorylation.
Tp53 activates Mdm2/124971738 [MDM2].
Tp53 induces expression of Cdkn1a, Sfn, Rprm, Gadd45a/Gadd45b/Gadd45g, Gtse1, Fas, Pidd1, 124983904 [TNFRSF10A_B], Bax, Pmaip1/124990302 [PMAIP1]/124980793 [PMAIP1], Tp53i3/Ei24, Shisa5, Perp, Zmat3, Siah1, Igfbp3, Serpine1, Adgrb1, Cd82, Thbs1, Serpinb5, Ddb2, Rrm2/Rrm2b/124974426 [RRM2], Sesn1/Sesn2, Pten, Tsc2, Steap3, Mdm2/124971738 [MDM2], Cop1, Rchy1, Ccng1/Ccng2, Ppm1d, Tp73, Siva1, Aifm2 and Znf385a.
Sfn inhibits the complex of Cdk1 + Ccnb1/Ccnb2.
Cdkn1a inhibits the complex of Cdk4/Cdk6 + Ccnd1/Ccnd2/Ccnd3 and the complex of Cdk2 + Ccne1/Ccne2.
Gadd45a/Gadd45b/Gadd45g inhibits the complex of Cdk1 + Ccnb1/Ccnb2.
124983904 [TNFRSF10A_B] acts indirectly on Casp8.
Casp8 activates Casp3/124972492 [CASP3].
Siva1 inhibits Bcl2l1 and Bcl2.
Bcl2 inhibits Bax.
Bcl2l1 inhibits Bax.
Siah1 acts indirectly on 124994683 [CYC] group (124994683 [CYC], 124991556 [CYC], 124991711 [CYC], 124979232 [CYC], 124961943 [CYC], 124962143 [CYC], 124962144 [CYC], 124962145 [CYC], 124962146 [CYC], 124970186 [CYC], 124980035 [CYC], 124965714 [CYC]).
124994683 [CYC] group activates Casp9.
Casp9 activates Casp3/124972492 [CASP3].
Igfbp3 inhibits Igf1.
Atr activates Chek1 and Tp53 by phosphorylation.
Chek1 activates Tp53 by phosphorylation.
124964288 [CDKN2A] inhibits Mdm2/124971738 [MDM2].
Bbc3 induces expression of Tp53.
Bid acts indirectly on 124994683 [CYC] group.
Apaf1 activates Casp9.
Mdm4 activates Mdm2/124971738 [MDM2].
Mdm4 inhibits Tp53.
Ppp1r13l inhibits Tp53.

[Genes]
Atm (124958109): LOW QUALITY PROTEIN: serine-protein kinase ATM-like [K04728; EC 2.7.11.1]
Chek2 (124991831): serine/threonine-protein kinase Chk2 [K06641; EC 2.7.11.1]
Atr (124992921): serine/threonine-protein kinase ATR isoform X1 [K06640; EC 2.7.11.1]
Chek1 (124958320): serine/threonine-protein kinase Chk1 [K02216; EC 2.7.11.1]
Gorab (124962373): RAB6-interacting golgin-like isoform X1 [K19748]
124982190: RAB6-interacting golgin-like [K19748]
124964288: cyclin-dependent kinase inhibitor 2A [K06621]
124971738: E3 ubiquitin-protein ligase Mdm2-like [K06643; EC 2.3.2.27]
Mdm2 (124983594): E3 ubiquitin-protein ligase Mdm2 isoform X1 [K06643; EC 2.3.2.27]
Mdm4 (124961541): protein Mdm4 isoform X1 [K10127]
Tp53 (124980281): cellular tumor antigen p53 [K04451]
Ppp1r13l (124966447): RelA-associated inhibitor [K27356]
Cdkn1a (124989493): cyclin-dependent kinase inhibitor 1A [K06625]
Ccnd1 (124958520): G1/S-specific cyclin-D1 [K04503]
Ccnd2 (124982598): G1/S-specific cyclin-D2 [K10151]
Ccnd3 (124988186): G1/S-specific cyclin-D3 [K10152]
Cdk4 (124983907): cyclin-dependent kinase 4 [K02089; EC 2.7.11.22]
Cdk6 (124990984): cyclin-dependent kinase 6 [K02091; EC 2.7.11.22]
Ccne1 (124967069): G1\/S-specific cyclin-E1 [K06626]
Ccne2 (124977262): G1\/S-specific cyclin-E2 isoform X1 [K06626]
Cdk2 (124982038): cyclin-dependent kinase 2 isoform X1 [K02206; EC 2.7.11.22]
Sfn (124980974): 14-3-3 protein sigma [K06644]
Rprm (124980819): protein reprimo [K10128]
Ccnb1 (124987022): G2\/mitotic-specific cyclin-B1 [K05868]
Ccnb2 (124970575): G2\/mitotic-specific cyclin-B2 [K21770]
Cdk1 (124984914): LOW QUALITY PROTEIN: cyclin-dependent kinase 1-like [K02087; EC 2.7.11.22, 2.7.11.23]
Gadd45a (124987492): growth arrest and DNA damage-inducible protein GADD45 alpha [K04402]
Gadd45b (124968653): growth arrest and DNA damage-inducible protein GADD45 beta isoform X1 [K04402]
Gadd45g (124965544): growth arrest and DNA damage-inducible protein GADD45 gamma [K04402]
Gtse1 (124983546): G2 and S phase-expressed protein 1-like isoform X1 [K10129]
Znf385a (124983999): zinc finger protein 385A isoform X1 [K26543]
Fas (124984583): tumor necrosis factor receptor superfamily member 6-like isoform X1 [K04390]
Pidd1 (124958754): leucine-rich repeats and death domain-containing protein [K10130]
124983904: tumor necrosis factor receptor superfamily member 10A-like isoform X1 [K04722]
Casp8 (124980441): caspase-8-like isoform X1 [K04398; EC 3.4.22.61]
Bid (124982226): BH3-interacting domain death agonist-like isoform X1 [K04726]
Bax (124966672): apoptosis regulator BAX [K02159]
124990302: phorbol-12-myristate-13-acetate-induced protein 1-like [K10131]
124980793: phorbol-12-myristate-13-acetate-induced protein 1-like [K10131]
Pmaip1 (124965553): phorbol-12-myristate-13-acetate-induced protein 1-like [K10131]
Bbc3 (124966999): bcl-2-binding component 3, isoforms 1/2 [K10132]
Siva1 (124977001): apoptosis regulatory protein Siva-like isoform X1 [K22744]
Bcl2l1 (124976128): bcl-2-like protein 1 isoform X1 [K04570]
Bcl2 (124965545): apoptosis regulator Bcl-2 [K02161]
Tp53i3 (124963741): quinone oxidoreductase PIG3 isoform X1 [K10133; EC 1.6.5.5]
Ei24 (124960452): etoposide-induced protein 2.4 homolog [K10134]
Shisa5 (124992880): protein shisa-5 isoform X1 [K10135]
Perp (124988934): p53 apoptosis effector related to PMP-22 [K10136]
Zmat3 (124993105): zinc finger matrin-type protein 3 isoform X1 [K10137]
Siah1 (124966869): E3 ubiquitin-protein ligase SIAH1 isoform X1 [K04506; EC 2.3.2.27]
124994683: cytochrome c [K08738]
124991556: cytochrome c [K08738]
124991711: cytochrome c [K08738]
124979232: cytochrome c [K08738]
124961943: cytochrome c [K08738]
124962143: cytochrome c [K08738]
124962144: cytochrome c [K08738]
124962145: cytochrome c [K08738]
124962146: cytochrome c [K08738]
124970186: cytochrome c [K08738]
124980035: cytochrome c [K08738]
124965714: cytochrome c [K08738]
Apaf1 (124982341): apoptotic protease-activating factor [K02084]
Casp9 (124966493): caspase-9-like [K04399; EC 3.4.22.62]
124972492: LOW QUALITY PROTEIN: caspase-3-like [K02187; EC 3.4.22.56]
Casp3 (124983898): caspase-3 isoform X1 [K02187; EC 3.4.22.56]
Aifm2 (124985131): ferroptosis suppressor protein 1 isoform X1 [K22745]
Igfbp3 (124991742): insulin-like growth factor-binding protein 3 [K10138]
Igf1 (124983128): insulin-like growth factor 1 [K05459]
Serpine1 (124970506): plasminogen activator inhibitor 1 [K03982]
Adgrb1 (124993603): adhesion G protein-coupled receptor B1 isoform X1 [K04596]
Cd82 (124960462): CD82 antigen [K06509]
Thbs1 (124976726): thrombospondin-1 isoform X1 [K16857]
Serpinb5 (124965864): serpin B5 [K10139]
Ddb2 (124960240): DNA damage-binding protein 2 [K10140]
Rrm2 (124963159): ribonucleoside-diphosphate reductase subunit M2 [K10808; EC 1.17.4.1]
Rrm2b (124964784): ribonucleoside-diphosphate reductase subunit M2 B isoform X1 [K10808; EC 1.17.4.1]
124974426: ribonucleoside-diphosphate reductase subunit M2 B-like [K10808; EC 1.17.4.1]
Sesn1 (124988398): sestrin-1 isoform X1 [K10141]
Sesn2 (124986563): sestrin-2 isoform X1 [K20394]
Pten (124984679): phosphatidylinositol 3,4,5-trisphosphate 3-phosphatase and dual-specificity protein phosphatase PTEN [K01110; EC 3.1.3.16, 3.1.3.48, 3.1.3.67]
Tsc2 (124970035): tuberin isoform X1 [K07207]
Steap3 (124981386): metalloreductase STEAP3 isoform X1 [K10142; EC 1.16.1.-]
Cop1 (124961518): E3 ubiquitin-protein ligase COP1 isoform X1 [K10143; EC 2.3.2.27]
Rchy1 (124994453): RING finger and CHY zinc finger domain-containing protein 1 [K10144; EC 2.3.2.27]
Ccng1 (124987256): cyclin-G1 [K10145]
Ccng2 (124994972): cyclin-G2 [K10146]
Ppm1d (124978956): protein phosphatase 1D isoform X1 [K10147; EC 3.1.3.16]
Tp73 (124963468): tumor protein p73 isoform X1 [K10148]

[Related pathways]
Cell cycle; Apoptosis; Cellular senescence
